A KEGG organism pathway
Organism: Beta proteobacterium CB (Prokaryotes > Bacteria > Betaproteobacteria > unclassified Betaproteobacteria)
Derived from the reference map by orthology, which does not show that the pathway is active here.
Only part of this genome's gene assignments is listed here.

## Interactions and regulation (reference wiring, genes placed by orthology)
  Key: -> activation, -| inhibition, => induced expression, =| repressed expression, --- binding, -+- dissociation, ..> indirect effect, -/- lost interaction, ... state change.
  beta-Lactam antibiotics -| D521_0091 [mrcA]; D521_2026 [mrdA]; D521_0164 [ftsI]; the complex of D521_1986 [acrB] + D521_1987 [acrA] + D521_0257 [tolC]/D521_0403 [tolC]/D521_0652 [oprM]
  beta-Lactam antibiotics -> D521_2011 [ampG] (indirect effect)
  D521_2011 [ampG] -> D521_1415 [nagZ] (indirect effect)

## Genes
  D521_1415: beta-N-acetylhexosaminidase [K01207; EC 3.2.1.52]
  D521_1987: membrane fusion protein, multidrug efflux system [K03585]
  D521_0164: cell division protein FtsI (penicillin-binding protein 3) [K03587; EC 3.4.16.4]
  D521_0091: penicillin-binding protein 1A [K05366; EC 2.4.99.28, 3.4.16.4]
  D521_2026: penicillin-binding protein 2 [K05515; EC 3.4.16.4]
  D521_2011: MFS transporter, PAT family, beta-lactamase induction signal transducer AmpG [K08218]
  D521_0257: TolC family type I secretion outer membrane protein [K12340]
  D521_0403: TolC family type I secretion outer membrane protein [K12340]
  D521_1986: Acriflavin resistance protein [K18138]
  D521_0652: outer membrane protein, multidrug efflux system [K18139]

This pathway is beta-Lactam resistance - Beta proteobacterium CB.
KEGG pathway bprc01501
Class: Human Diseases > Drug resistance: antimicrobial
